Acetyl-CoA biosynthesis in Paenibacillus algicola

Class: Metabolic intermediate biosynthesis. Proteins placed by automatic annotation (unreviewed entries).

Sub-pathway: acetyl-CoA from acetate
Step 1 of 2: acetate kinase (EC 2.7.2.1). Genes: ackA (E6C60_1895, A0A4P8XLS5)
  acetate + ATP = acetyl phosphate + ADP [RHEA:11352]
